Pathway: Chagas disease - Macaca nemestrina (pig-tailed macaque)
KEGG pathway mni05142
Organism: Macaca nemestrina (pig-tailed macaque) (Eukaryotes > Animals > Mammals > Primates)
The steps and any description are KEGG's general ones. This genome's genes are matched to them by orthology.
Class: Human Diseases > Infectious disease: parasitic

## Interactions and regulation (reference wiring, genes placed by orthology)
* TLR4 indirectly activates TICAM1.
* TICAM1 indirectly induces expression of IFNB1, CCL5 and CCL2.
* IFNG activates IFNGR1/IFNGR2.
* IFNGR1/IFNGR2 indirectly activates NOS2.
* TNF activates TNFRSF1A.
* TNFRSF1A indirectly activates NOS2.
* The complex of TLR6 + TLR2 activates MYD88.
* MYD88 activates IRAK1/IRAK4.
* MYD88 indirectly activates NOS2.
* IRAK1/IRAK4 activates TRAF6.
* TRAF6 indirectly activates MAP2K4 and CHUK/IKBKB/105471007 [IKBKG].
* TRAF6 indirectly activates MAPK1/MAPK3 and MAPK14 group (MAPK14, MAPK13, MAPK11, MAPK12) by phosphorylation.
* MAP2K4 activates MAPK10/MAPK9/MAPK8 by phosphorylation.
* MAPK10/MAPK9/MAPK8 activates FOS/JUN by phosphorylation.
* FOS/JUN induces expression of IFNB1, CCL5, CCL2, TNF, IL12A/IL12B, IL6, CXCL8 and CCL3/105468574 [CCL3].
* MAPK14 group activates FOS/JUN.
* MAPK14 group indirectly activates PPP2R1B group (PPP2R1B, PPP2R1A, PPP2R2B, PPP2R2D, PPP2R2A, PPP2R2C, PPP2CA, PPP2CB).
* PPP2R1B group inhibits IRAK1/IRAK4 by dephosphorylation.
* MAPK1/MAPK3 activates FOS/JUN.
* CHUK/IKBKB/105471007 [IKBKG] phosphorylates NFKBIA.
* NFKBIA dissociates from NFKB1/RELA.
* NFKB1/RELA activates PPP2R1B group.
* NFKB1/RELA induces expression of IL1B.
* 105480535 [TLR9] activates MYD88.
* CALR inhibits C1QA/C1QB/C1QC.
* IL10 indirectly inhibits NOS2.
* TGFB1/TGFB2/TGFB3 indirectly inhibits NOS2.
* 105483045 [ACE]/105483150 [ACE] inhibits KNG1.
* KNG1 activates BDKRB2.
* BDKRB2 activates GNAQ group (GNAQ, GNA11, GNA14, GNA15).
* GNAQ group indirectly activates PLCB3 group (PLCB3, PLCB4, PLCB1, PLCB2).
* GNAI1 group (GNAI1, GNAI3, GNAI2, GNAO1) indirectly activates PLCB3 group.
* GNAL/105470577 [GNAS]/105470579 [GNAS] indirectly activates ADCY1.
* PIK3R1 group (PIK3R1, PIK3R2, PIK3R3, PIK3CB, PIK3CD, PIK3CA) activates AKT3/AKT1/AKT2 via Phosphatidylinositol-3,4,5-trisphosphate.
* FASLG activates STAMBPL1.
* STAMBPL1 activates FADD.
* FADD activates CASP8.
* FADD binds CFLAR.
* CFLAR inhibits CASP8.
* TNFRSF1A indirectly activates FADD.
* The complex of TGFBR1 + TGFBR2 activates SMAD2 by phosphorylation.
* SMAD2 induces expression of SERPINE1.
* STAMBPL1 indirectly activates CASP8.
* CASP8 indirectly activates NFKBIA.
* NFKB1/RELA induces expression of IL2.
* The complex of 105471202 [TRBV] + CD3D group (CD3D, CD3E, CD3G, CD247) indirectly activates CASP8.

## Genes
* PIK3CB (105469947): phosphatidylinositol 4,5-bisphosphate 3-kinase catalytic subunit beta isoform isoform X1 [K00922; EC 2.7.1.153]
* PIK3CD (105478978): phosphatidylinositol 4,5-bisphosphate 3-kinase catalytic subunit delta isoform isoform X1 [K00922; EC 2.7.1.153]
* PIK3CA (105489973): phosphatidylinositol 4,5-bisphosphate 3-kinase catalytic subunit alpha isoform [K00922; EC 2.7.1.153]
* 105483045: angiotensin-converting enzyme isoform X1 [K01283; EC 3.4.15.1]
* 105483150: LOW QUALITY PROTEIN: angiotensin-converting enzyme-like protein Ace3 [K01283; EC 3.4.15.1]
* FADD (105469733): FAS-associated death domain protein [K02373]
* NFKB1 (105486337): nuclear factor NF-kappa-B p105 subunit isoform X3 [K02580]
* PIK3R1 (105475205): phosphatidylinositol 3-kinase regulatory subunit alpha isoform X1 [K02649]
* PIK3R2 (105488082): LOW QUALITY PROTEIN: phosphatidylinositol 3-kinase regulatory subunit beta [K02649]
* PIK3R3 (105494953): LOW QUALITY PROTEIN: phosphatidylinositol 3-kinase regulatory subunit gamma [K02649]
* TNF (105497642): tumor necrosis factor isoform X2 [K03156]
* TNFRSF1A (105484176): tumor necrosis factor receptor superfamily member 1A [K03158]
* TRAF6 (105471571): TNF receptor-associated factor 6 [K03175; EC 2.3.2.27]
* PPP2R1B (105493624): serine/threonine-protein phosphatase 2A 65 kDa regulatory subunit A beta isoform isoform X1 [K03456]
* PPP2R1A (105497074): serine/threonine-protein phosphatase 2A 65 kDa regulatory subunit A alpha isoform [K03456]
* KNG1 (105470991): kininogen-1 [K03898]
* BDKRB2 (105467453): bradykinin receptor B2 [K03916]
* SERPINE1 (105492730): LOW QUALITY PROTEIN: plasminogen activator inhibitor 1 [K03982]
* C1QA (105494405): complement C1q subcomponent subunit A [K03986]
* C1QB (105494407): complement C1q subcomponent subunit B [K03987]
* C1QC (105494406): complement C1q subcomponent subunit C [K03988]
* C3 (105487051): complement C3 [K03990]
* PPP2R2B (105466919): serine/threonine-protein phosphatase 2A 55 kDa regulatory subunit B beta isoform isoform X1 [K04354]
* PPP2R2D (105470886): serine/threonine-protein phosphatase 2A 55 kDa regulatory subunit B delta isoform isoform X1 [K04354]
* PPP2R2A (105482032): serine/threonine-protein phosphatase 2A 55 kDa regulatory subunit B alpha isoform isoform X1 [K04354]
* PPP2R2C (105483910): protein phosphatase 2, regulatory subunit B, gamma isoform X1 [K04354]
* MAPK1 (105480656): LOW QUALITY PROTEIN: mitogen-activated protein kinase 1 [K04371; EC 2.7.11.24]
* MAPK3 (105482882): mitogen-activated protein kinase 3 [K04371; EC 2.7.11.24]
* FOS (105495778): proto-oncogene c-Fos [K04379]
* PPP2CA (105467143): serine/threonine-protein phosphatase 2A catalytic subunit alpha isoform isoform X1 [K04382; EC 3.1.3.16]
* PPP2CB (105481960): serine/threonine-protein phosphatase 2A catalytic subunit beta isoform isoform X1 [K04382; EC 3.1.3.16]
* TGFBR2 (105470963): TGF-beta receptor type-2 isoform X1 [K04388; EC 2.7.11.30]
* FASLG (105484428): tumor necrosis factor ligand superfamily member 6 [K04389]
* STAMBPL1 (105480710): tumor necrosis factor receptor superfamily member 6 precursor [K04390]
* CASP8 (105468105): caspase-8 isoform X1 [K04398; EC 3.4.22.61]
* MAP2K4 (105473552): dual specificity mitogen-activated protein kinase kinase 4 isoform X1 [K04430; EC 2.7.12.2]
* MAPK10 (105479668): mitogen-activated protein kinase 10 isoform X1 [K04440; EC 2.7.11.24]
* MAPK9 (105484084): mitogen-activated protein kinase 9 [K04440; EC 2.7.11.24]
* MAPK8 (105486663): mitogen-activated protein kinase 8 isoform X1 [K04440; EC 2.7.11.24]
* MAPK14 (105474512): mitogen-activated protein kinase 14 isoform X1 [K04441; EC 2.7.11.24]
* MAPK13 (105474514): mitogen-activated protein kinase 13 isoform X1 [K04441; EC 2.7.11.24]
* MAPK11 (105489757): mitogen-activated protein kinase 11 [K04441; EC 2.7.11.24]
* MAPK12 (105489758): mitogen-activated protein kinase 12 isoform X1 [K04441; EC 2.7.11.24]
* JUN (105495146): transcription factor AP-1 [K04448]
* AKT3 (105474669): RAC-gamma serine/threonine-protein kinase isoform X1 [K04456; EC 2.7.11.1]
* AKT1 (105489842): RAC-alpha serine/threonine-protein kinase [K04456; EC 2.7.11.1]
* AKT2 (105495343): RAC-beta serine/threonine-protein kinase isoform X1 [K04456; EC 2.7.11.1]
* CHUK (105478402): inhibitor of nuclear factor kappa-B kinase subunit alpha isoform X1 [K04467; EC 2.7.11.10]
* SMAD2 (105489370): mothers against decapentaplegic homolog 2 isoform X1 [K04500]
* IL1B (105471787): interleukin-1 beta [K04519]
* GNAO1 (105494072): guanine nucleotide-binding protein G(o) subunit alpha isoform X1 [K04534]
* GNAI1 (105475385): guanine nucleotide-binding protein G(i) subunit alpha-1 isoform X1 [K04630]
* GNAI3 (105479273): LOW QUALITY PROTEIN: guanine nucleotide-binding protein G(k) subunit alpha [K04630]
* GNAI2 (105480474): guanine nucleotide-binding protein G(i) subunit alpha-2 isoform X1 [K04630]
* 105470577: guanine nucleotide-binding protein G(s) subunit alpha isoforms XLas isoform X1 [K04632]
* 105470579: neuroendocrine secretory protein 55 [K04632]
* GNAL (105478963): guanine nucleotide-binding protein G(olf) subunit alpha [K04633]
* GNAQ (105498714): guanine nucleotide-binding protein G(q) subunit alpha [K04634]
* GNA11 (105485659): guanine nucleotide-binding protein subunit alpha-11 [K04635]
* GNA14 (105498712): guanine nucleotide-binding protein subunit alpha-14 [K04636]
* GNA15 (105485652): guanine nucleotide-binding protein subunit alpha-15 [K04637]
* TGFBR1 (105477209): TGF-beta receptor type-1 isoform X1 [K04674; EC 2.7.11.30]
* IFNG (105473416): interferon gamma isoform X1 [K04687]
* CFLAR (105468108): CASP8 and FADD-like apoptosis regulator isoform X1 [K04724]
* MYD88 (105480196): myeloid differentiation primary response protein MyD88 [K04729]
* IRAK1 (105467308): interleukin-1 receptor-associated kinase 1 [K04730; EC 2.7.11.1]
* IRAK4 (105470108): interleukin-1 receptor-associated kinase 4 isoform X1 [K04733; EC 2.7.11.1]
* NFKBIA (105477978): NF-kappa-B inhibitor alpha [K04734]
* RELA (105469585): transcription factor p65 isoform X1 [K04735]
* IFNGR1 (105465687): interferon gamma receptor 1 [K05132]
* IFNGR2 (105472941): interferon gamma receptor 2 [K05133]
* IL6 (105475680): interleukin-6 isoform X1 [K05405]
* IL12A (105488536): interleukin-12 subunit alpha [K05406]
* 105468574: C-C motif chemokine 3-like [K05408]
* CCL3 (105485104): C-C motif chemokine 3 [K05408]
* IFNB1 (105465886): interferon beta [K05415]
* IL12B (105482347): interleukin-12 subunit beta [K05425]
* IL2 (105486135): interleukin-2 precursor [K05429]
* IL10 (105484849): interleukin-10 precursor [K05443]
* TICAM1 (105485089): TIR domain-containing adapter molecule 1 [K05842]
* PLCB3 (105469511): 1-phosphatidylinositol 4,5-bisphosphate phosphodiesterase beta-3 [K05858; EC 3.1.4.11]
* PLCB4 (105481530): 1-phosphatidylinositol 4,5-bisphosphate phosphodiesterase beta-4 isoform X1 [K05858; EC 3.1.4.11]
* PLCB1 (105481533): 1-phosphatidylinositol 4,5-bisphosphate phosphodiesterase beta-1 isoform X1 [K05858; EC 3.1.4.11]
* PLCB2 (105492354): 1-phosphatidylinositol 4,5-bisphosphate phosphodiesterase beta-2 isoform X1 [K05858; EC 3.1.4.11]
* CD3D (105476413): T-cell surface glycoprotein CD3 delta chain isoform X1 [K06450]
* CD3E (105476414): T-cell surface glycoprotein CD3 epsilon chain [K06451]
* CD3G (105476412): T-cell surface glycoprotein CD3 gamma chain isoform X1 [K06452]
* CD247 (105492990): T-cell surface glycoprotein CD3 zeta chain isoform X1 [K06453]
* IKBKB (105476527): inhibitor of nuclear factor kappa-B kinase subunit beta isoform X1 [K07209; EC 2.7.11.10]
* 105471007: LOW QUALITY PROTEIN: NF-kappa-B essential modulator-like [K07210]
* ADCY1 (105494232): adenylate cyclase type 1 [K08041; EC 4.6.1.1]
* CALR (105465060): calreticulin [K08057]
* CXCL8 (105477300): interleukin-8 precursor [K10030]
* TLR2 (105463507): toll-like receptor 2 [K10159]
* TLR4 (105487117): toll-like receptor 4 precursor [K10160]
* 105480535: toll-like receptor 9 isoform X1 [K10161]
* TLR6 (105487737): toll-like receptor 6 [K10169]
* 105471202: LOW QUALITY PROTEIN: uncharacterized protein LOC105471202 [K10785]
* CCL5 (105485120): C-C motif chemokine 5 [K12499]
* NOS2 (105476942): LOW QUALITY PROTEIN: nitric oxide synthase, inducible [K13241; EC 1.14.13.39]
* TGFB1 (105495300): transforming growth factor beta-1 [K13375]
* TGFB2 (105493507): transforming growth factor beta-2 isoform X1 [K13376]
* TGFB3 (105495762): transforming growth factor beta-3 [K13377]
* CCL2 (105485162): C-C motif chemokine 2 precursor [K14624]
